Organism: Oryza sativa Kitaake
Source: MapMan bin assignment (PLAZA 5.0)

Genes assigned to this bin (1):
- OsKitaake12g120500

MapMan bin: Coenzyme metabolism > iron-sulfur cluster assembly machinery > mitochondrial ISC system > transfer phase > chaperone (HSCB)
Identifier: 7.11.2.2.6
Parent bin: Coenzyme metabolism > iron-sulfur cluster assembly machinery > mitochondrial ISC system > transfer phase
